Organism: Quercus lobata
Source: MapMan bin assignment (PLAZA 5.0)

Biosynthesis (12):
- LOC115952605 (probable glycosyltransferase At5g03795)
- LOC115959252 (probable glycosyltransferase At5g03795)
- LOC115979463 (probable glycosyltransferase At5g20260)
- LOC115985640 (probable glycosyltransferase At3g07620)
- LOC115992320 (probable glycosyltransferase At5g20260)
- QL02p021251
- QL02p090065
- QL02p090077
- QL02p090116
- QL03p008276
- QL05p070001
- QL10p038817

MapMan bin: Cell wall organisation > pectin > xylogalacturonan
Identifier: 21.3.4
Parent bin: Cell wall organisation > pectin
Child terms with annotated genes: Cell wall organisation > pectin > xylogalacturonan > biosynthesis (12)
